Organism: Avicennia marina
Source: MapMan bin assignment (PLAZA 5.0)

Component (1):
MSTRG.13777

Scaffolding component (1):
MSTRG.306

MapMan bin: DNA damage response > nucleotide excision repair (NER) > XPF-ERCC1 DNA repair endonuclease complex
Identifier: 14.6.4
Parent bin: DNA damage response > nucleotide excision repair (NER)
Child terms with annotated genes: DNA damage response > nucleotide excision repair (NER) > XPF-ERCC1 DNA repair endonuclease complex > endonuclease component XPF (1); DNA damage response > nucleotide excision repair (NER) > XPF-ERCC1 DNA repair endonuclease complex > scaffolding component ERCC1 (1)
